Organism: Aerolutibacter ruishenii. Proteins placed by automatic annotation (unreviewed entries).

Sub-pathway: 7,8-diaminononanoate from 8-amino-7-oxononanoate (SAM route)
Step 1 of 1: adenosylmethionine--8-amino-7-oxononanoate transaminase (EC 2.6.1.62). Genes: bioA (IP93_00078, A0A562M2A9)
  (8S)-8-amino-7-oxononanoate + S-adenosyl-L-methionine = S-adenosyl-4-methylsulfanyl-2-oxobutanoate + (7R,8S)-7,8-diammoniononanoate [RHEA:16861]

Sub-pathway: biotin from 7,8-diaminononanoate
Step 1 of 2: dethiobiotin synthase (EC 6.3.3.3). Genes: bioD (IP93_01870, A0A562LRR8)
  (7R,8S)-7,8-diammoniononanoate + CO2 + ATP = (4R,5S)-dethiobiotin + ADP + phosphate + 3 H(+) [RHEA:15805]
Step 2 of 2: biotin synthase (EC 2.8.1.6). Genes: bioB (IP93_00744, A0A562M1V1)
  (4R,5S)-dethiobiotin + (sulfur carrier)-SH + 2 reduced [2Fe-2S]-[ferredoxin] + 2 S-adenosyl-L-methionine = (sulfur carrier)-H + biotin + 2 5'-deoxyadenosine + 2 L-methionine + 2 oxidized [2Fe-2S]-[ferredoxin] [RHEA:22060]

Not placed at a step:
Member: malonyl-[acyl-carrier protein] O-methyltransferase (EC 2.1.1.197). Genes: bioC (IP93_00747, A0A562M0V8)
  malonyl-[ACP] + S-adenosyl-L-methionine = malonyl-[ACP] methyl ester + S-adenosyl-L-homocysteine [RHEA:17105]
Member: 8-amino-7-oxononanoate synthase (EC 2.3.1.47). Genes: bioF (IP93_00745, A0A562M191)
  6-carboxyhexanoyl-[ACP] + L-alanine + H(+) = (8S)-8-amino-7-oxononanoate + holo-[ACP] + CO2 [RHEA:42288]
Member: pimeloyl-[acyl-carrier protein] methyl ester esterase (EC 3.1.1.85). Genes: bioH (IP93_00746, A0A562M151)
  6-carboxyhexanoyl-[ACP] methyl ester + H2O = 6-carboxyhexanoyl-[ACP] + methanol + H(+) [RHEA:42700]

Pathway: biotin biosynthesis (cofactor biosynthesis) in Aerolutibacter ruishenii.
